Thiamine diphosphate biosynthesis in Ramlibacter henchirensis

Class: Cofactor biosynthesis. Proteins placed by automatic annotation (unreviewed entries).

Sub-pathway: thiamine diphosphate from thiamine phosphate
Step 1 of 1: thiamine-phosphate kinase (EC 2.7.4.16). Genes: thiL (EZ313_08325, A0A4Z0C938)
  thiamine phosphate + ATP = thiamine diphosphate + ADP [RHEA:15913]

Not placed at a step:
Member: thiazole synthase (EC 2.8.1.10). Genes: thiG (EZ313_21905, A0A4Z0BLU5)
  [ThiS sulfur-carrier protein]-C-terminal-Gly-aminoethanethioate + 2-iminoacetate + 1-deoxy-D-xylulose 5-phosphate = [ThiS sulfur-carrier protein]-C-terminal Gly-Gly + 2-[(2R,5Z)-2-carboxy-4-methylthiazol-5(2H)-ylidene]ethyl phosphate + 2 H2O + H(+) [RHEA:26297]
Other members. Genes: thiD (EZ313_21955, A0A4Z0BMB6), EZ313_07520 (A0A4Z0C4E9)
